Organism: Rattus norvegicus (translated from human by orthology)
Evidence: text mining, prediction, high-throughput screens or automatic expansion of pathway diagrams; not curated as such by hand

Text-mined or predicted regulation:
1. Transcription factors without a cited paper, each regulates transcription of [this gene product]: A0A8I5ZMQ8, Foxa1, Gata3, Tfap2c [PAZAR, DoRothEA confidence D]; Cebpz, Sp2, Terf1 [ReMap, DoRothEA confidence D]; Nfya [ENCODE-proximal]

Target: R3hdm1
Identifier: F1LNT3